Organism: Steinernema glaseri. Proteins placed by automatic annotation (unreviewed entries).

Sub-pathway: L-asparagine from L-aspartate (L-Gln route)
Step 1 of 1: asparagine synthase (glutamine-hydrolyzing) (EC 6.3.5.4). Genes: A0A1I8A5S7
  L-aspartate + L-glutamine + ATP + H2O = L-asparagine + L-glutamate + AMP + diphosphate + H(+) [RHEA:12228]

Not placed at a step:
Other members. Genes: A0A1I8ADP9

Pathway: L-asparagine biosynthesis (amino-acid biosynthesis) in Steinernema glaseri.
